Organism: Leucothrix arctica. Proteins placed by automatic annotation (unreviewed entries).

Sub-pathway: S-adenosyl-L-methionine from L-methionine
Step 1 of 1: methionine adenosyltransferase (EC 2.5.1.6). Genes: metK (DKT75_13805, A0A317C8T2)
  L-methionine + ATP + H2O = S-adenosyl-L-methionine + phosphate + diphosphate [RHEA:21080]

Pathway: S-adenosyl-L-methionine biosynthesis (amino-acid biosynthesis) in Leucothrix arctica.
